Clusters of the STRING functional association network
Organism: Mycobacterium colombiense CECT 3035
Each line gives the genes, then the name.

MCOL_V220716, MCOL_V220711, MCOL_V223488, MCOL_V207310, MCOL_V210420, MCOL_V210415 -> Mixed, incl. Biosynthesis of enediyne antibiotics, and Siderophore-dependent iron import into cell
MCOL_V220766, MCOL_V209700, MCOL_V209695, MCOL_V209630, MCOL_V209625, MCOL_V209620, MCOL_V209545, MCOL_V209170, MCOL_V209095, MCOL_V208755, MCOL_V208390, MCOL_V206725, MCOL_V218318, MCOL_V224547, MCOL_V224662, GCA_002105755_02782, MCOL_V213435, MCOL_V211665, MCOL_V211660, GCA_002105755_03694, MCOL_V211025, GCA_002105755_03748, MCOL_V203780, MCOL_V203775, MCOL_V203770, MCOL_V202640, MCOL_V202030, MCOL_V202025, MCOL_V202020, MCOL_V202015, MCOL_V202010, MCOL_V202005, MCOL_V202000, MCOL_V201995, MCOL_V201990, MCOL_V201980, MCOL_V201975, MCOL_V201745, MCOL_V201365, GCA_002105755_04549, GCA_002105755_04550, MCOL_V200805, MCOL_V200800, MCOL_V200795, MCOL_V200005, MCOL_V216874, MCOL_V216359, MCOL_V216354, MCOL_V216349, MCOL_V216344, MCOL_V216334, MCOL_V216329 -> Mixed, incl. ESAT-6-like superfamily, and FtsK domain
MCOL_V220766, MCOL_V209700, MCOL_V209695, MCOL_V209630, MCOL_V209625, MCOL_V209620, MCOL_V209545, MCOL_V209170, MCOL_V209095, MCOL_V208755, MCOL_V208390, MCOL_V206725, MCOL_V218318, MCOL_V224547, MCOL_V224662, GCA_002105755_02782, MCOL_V213435, MCOL_V211665, MCOL_V211660, GCA_002105755_03694, MCOL_V211025, GCA_002105755_03748, MCOL_V203780, MCOL_V203775, MCOL_V203770, MCOL_V202640, MCOL_V202030, MCOL_V202025, MCOL_V202020, MCOL_V202015, MCOL_V202010, MCOL_V202005, MCOL_V202000, MCOL_V201995, MCOL_V201990, MCOL_V201980, MCOL_V201975, MCOL_V201745, MCOL_V201365, MCOL_V200005, MCOL_V216874, MCOL_V216359, MCOL_V216354, MCOL_V216349, MCOL_V216344, MCOL_V216334, MCOL_V216329 -> Mixed, incl. FtsK domain, and ESAT-6-like superfamily
MCOL_V220766, MCOL_V209700, MCOL_V209695, MCOL_V209630, MCOL_V209625, MCOL_V209620, MCOL_V211025, GCA_002105755_03748, MCOL_V203780, MCOL_V203775, MCOL_V203770, MCOL_V202030, MCOL_V202025, MCOL_V202020, MCOL_V202015, MCOL_V202010, MCOL_V202005, MCOL_V202000, MCOL_V201995, MCOL_V201990, MCOL_V201980, MCOL_V201975, MCOL_V216359, MCOL_V216354, MCOL_V216349, MCOL_V216344, MCOL_V216334, MCOL_V216329 -> Mixed, incl. FtsK domain, and Subtilase family
MCOL_V220766, MCOL_V209700, MCOL_V209695, MCOL_V209630, MCOL_V209625, MCOL_V209620, MCOL_V211025, GCA_002105755_03748, MCOL_V203780, MCOL_V203775, MCOL_V203770, MCOL_V216359, MCOL_V216354, MCOL_V216349, MCOL_V216344, MCOL_V216334, MCOL_V216329 -> Mixed, incl. FtsK domain, and Subtilase family
MCOL_V209700, MCOL_V209695, MCOL_V209630, MCOL_V209625, MCOL_V209620, MCOL_V211025, GCA_002105755_03748, MCOL_V203780, MCOL_V203775, MCOL_V203770, MCOL_V216359 -> Mixed, incl. Type VII secretion system EccB, and EccCa-like, Actinobacteria
MCOL_V209700, MCOL_V209695, MCOL_V209630, MCOL_V209625, MCOL_V209620 -> Mixed, incl. Peptidase S8, subtilisin, Asp-active site, and EccCa-like, Actinobacteria
MCOL_V219786, MCOL_V218611, MCOL_V218606, MCOL_V218601, MCOL_V218596, MCOL_V223987, GCA_002105755_00741, MCOL_V223523, GCA_002105755_00879, MCOL_V222853, MCOL_V222848, MCOL_V222843, GCA_002105755_00883, MCOL_V222528, GCA_002105755_00952, GCA_002105755_00953, MCOL_V208890, MCOL_V207950, GCA_002105755_01549, MCOL_V207580, MCOL_V207570, GCA_002105755_01553, GCA_002105755_01554, MCOL_V207565, MCOL_V207120, MCOL_V206265, MCOL_V205670, MCOL_V205660, GCA_002105755_01949, MCOL_V205655, MCOL_V205650, MCOL_V205645, MCOL_V205640, MCOL_V205635, GCA_002105755_01968, MCOL_V205565, MCOL_V205455, MCOL_V204875, MCOL_V218258, MCOL_V218148, MCOL_V217008, MCOL_V216988, MCOL_V224412, MCOL_V224802, MCOL_V203610, MCOL_V203300, MCOL_V203220, MCOL_V202380, MCOL_V214934 -> Phosphopantetheine binding, and Phosphopantetheine attachment site
MCOL_V220766, MCOL_V216354, MCOL_V216349, MCOL_V216344, MCOL_V216334, MCOL_V216329 -> FtsK domain, and Proteins of 100 residues with WXG
MCOL_V202030, MCOL_V202025, MCOL_V202020, MCOL_V202015, MCOL_V202010, MCOL_V202005, MCOL_V202000, MCOL_V201995, MCOL_V201990, MCOL_V201980, MCOL_V201975 -> Mixed, incl. Inhibition of membrane repair, and CbxX/CfxQ
MCOL_V202025, MCOL_V202020, MCOL_V201990, MCOL_V201980, MCOL_V201975 -> Mixed, incl. EccCa-like, Actinobacteria, and Type VII secretion system protein EccE
MCOL_V219786, MCOL_V218611, MCOL_V218606, MCOL_V218601, MCOL_V218596, MCOL_V223987, GCA_002105755_00741, MCOL_V223523, GCA_002105755_00879, MCOL_V222853, MCOL_V222848, MCOL_V222843, GCA_002105755_00883, MCOL_V222528, GCA_002105755_00952, GCA_002105755_00953, MCOL_V208890, MCOL_V207950, GCA_002105755_01549, MCOL_V207580, MCOL_V207570, GCA_002105755_01553, GCA_002105755_01554, MCOL_V207565, MCOL_V205670, MCOL_V205660, GCA_002105755_01949, MCOL_V205655, MCOL_V205650, MCOL_V205645, MCOL_V205640, MCOL_V205635, GCA_002105755_01968, MCOL_V205565, MCOL_V205455, MCOL_V204875, MCOL_V218258, MCOL_V217008, MCOL_V216988, MCOL_V224412, MCOL_V224802, MCOL_V203220, MCOL_V214934 -> Phosphopantetheine binding, and Phosphopantetheine attachment site
MCOL_V209545, MCOL_V209170, MCOL_V209095, MCOL_V208755, MCOL_V208390, MCOL_V206725, MCOL_V218318, MCOL_V224547, MCOL_V213435, MCOL_V211665, MCOL_V211660, GCA_002105755_03694, MCOL_V202640, MCOL_V201745, MCOL_V201365, MCOL_V200005, MCOL_V216874 -> Mixed, incl. Hydrolase activity, hydrolyzing O-glycosyl compounds, and SGNH hydrolase-type esterase domain
MCOL_V209545, MCOL_V209170, MCOL_V209095, MCOL_V208755, MCOL_V208390, MCOL_V218318, MCOL_V224547, MCOL_V213435, MCOL_V211660, MCOL_V202640, MCOL_V201745, MCOL_V201365 -> Mixed, incl. SGNH hydrolase-type esterase domain, and Hydrolase activity, hydrolyzing O-glycosyl compounds
MCOL_V208755, MCOL_V208390, MCOL_V218318, MCOL_V211660, MCOL_V202640 -> Mixed, incl. Glycoside hydrolase family 16, and Glycoside hydrolase, family 3, N-terminal
MCOL_V218611, MCOL_V218606, MCOL_V218601, MCOL_V218596, MCOL_V223987, GCA_002105755_00741, MCOL_V223523, GCA_002105755_00879, MCOL_V222853, MCOL_V222848, MCOL_V222843, GCA_002105755_00883, MCOL_V222528, GCA_002105755_00952, GCA_002105755_00953, MCOL_V208890, MCOL_V207950, GCA_002105755_01549, MCOL_V207580, MCOL_V207570, GCA_002105755_01553, GCA_002105755_01554, MCOL_V207565, MCOL_V205670, MCOL_V205660, GCA_002105755_01949, MCOL_V205655, MCOL_V205650, MCOL_V205645, MCOL_V205640, MCOL_V205635, GCA_002105755_01968, MCOL_V205565, MCOL_V218258, MCOL_V217008, MCOL_V216988, MCOL_V224412, MCOL_V214934 -> Phosphopantetheine binding, and Phosphopantetheine attachment site
GCA_002105755_04549, GCA_002105755_04550, MCOL_V200805, MCOL_V200800, MCOL_V200795 -> Manipulation of host energy metabolism, and Glutathione oxidoreductase activity
MCOL_V222623, MCOL_V208985, MCOL_V207810, MCOL_V207805, GCA_002105755_01502, MCOL_V211825 -> Mixed, incl. Phage capsid, and Host cell cytoplasm
MCOL_V218601, MCOL_V218596, MCOL_V223987, GCA_002105755_00741, MCOL_V223523, GCA_002105755_00879, MCOL_V222853, MCOL_V222848, MCOL_V222843, GCA_002105755_00883, MCOL_V222528, GCA_002105755_00952, GCA_002105755_00953, MCOL_V207950, GCA_002105755_01549, MCOL_V207580, GCA_002105755_01553, GCA_002105755_01554, MCOL_V205670, MCOL_V205660, GCA_002105755_01949, MCOL_V205655, MCOL_V205650, MCOL_V205645, MCOL_V205640, MCOL_V205635, GCA_002105755_01968, MCOL_V205565, MCOL_V218258, MCOL_V217008, MCOL_V216988, MCOL_V214934 -> Phosphopantetheine binding, and Phosphopantetheine attachment site
MCOL_V203825, MCOL_V203820, MCOL_V203815, MCOL_V203810, MCOL_V203805, MCOL_V203800 -> Mixed, incl. RNA 3-end processing, and Alpha/beta hydrolase
MCOL_V218601, MCOL_V218596, MCOL_V223987, GCA_002105755_00741, MCOL_V223523, GCA_002105755_00879, MCOL_V222853, MCOL_V222848, MCOL_V222843, GCA_002105755_00883, MCOL_V222528, GCA_002105755_00952, GCA_002105755_00953, MCOL_V207950, GCA_002105755_01549, MCOL_V207580, GCA_002105755_01553, GCA_002105755_01554, MCOL_V205650, MCOL_V205635, GCA_002105755_01968, MCOL_V205565, MCOL_V218258, MCOL_V216988, MCOL_V214934 -> Phosphopantetheine binding
GCA_002105755_01719, MCOL_V206775, MCOL_V206765, MCOL_V206760, MCOL_V206755, MCOL_V206750 -> Mixed, incl. Fatty acid omega-oxidation, and Hsp70 protein
MCOL_V208700, MCOL_V208695, MCOL_V203990, valS, MCOL_V203975, MCOL_V203970, MCOL_V203965, MCOL_V203960, MCOL_V217573, MCOL_V225597 -> Mixed, incl. Regulation of growth rate, and LysM domain
MCOL_V208700, MCOL_V208695, MCOL_V203960, MCOL_V217573, MCOL_V225597 -> Regulation of growth rate, and tryptophan-tRNA ligase activity
MCOL_V203990, valS, MCOL_V203975, MCOL_V203970, MCOL_V203965 -> Mixed, incl. LysM domain, and Aminoacyl-tRNA synthetase, class Ia
MCOL_V218601, MCOL_V218596, GCA_002105755_00741, GCA_002105755_00879, MCOL_V222853, MCOL_V222848, MCOL_V222843, GCA_002105755_00883, MCOL_V207950, GCA_002105755_01549, MCOL_V207580, GCA_002105755_01553, MCOL_V205650, MCOL_V205635, GCA_002105755_01968, MCOL_V205565, MCOL_V218258, MCOL_V216988, MCOL_V214934 -> Phosphopantetheine binding
MCOL_V214444, MCOL_V214439, MCOL_V214434, MCOL_V214429, MCOL_V214424 -> Mixed, incl. Band 7 domain, and Cytochrome c oxidase subunit I
MCOL_V220896, MCOL_V219726, MCOL_V218731, MCOL_V222788, GCA_002105755_01077, MCOL_V209090, GCA_002105755_01570, GCA_002105755_01571, MCOL_V207485, GCA_002105755_01576, MCOL_V207465, MCOL_V205840, MCOL_V224237, MCOL_V213095, GCA_002105755_03325, MCOL_V212620, MCOL_V211985, MCOL_V211980, MCOL_V211970, MCOL_V203400, MCOL_V203395, MCOL_V203390, MCOL_V203385, MCOL_V203380, MCOL_V203375, MCOL_V203370, MCOL_V202145, MCOL_V202140, MCOL_V202135, MCOL_V202130, MCOL_V202125, MCOL_V201855, MCOL_V201850, MCOL_V201755, MCOL_V201330, MCOL_V200755, MCOL_V200750, MCOL_V216719, MCOL_V216709, MCOL_V216479, MCOL_V216474, MCOL_V216454, MCOL_V216449, MCOL_V215964, MCOL_V215234, MCOL_V214914, MCOL_V214649, MCOL_V214149 -> Mixed, incl. HNH nucleases, and Biosynthesis of ansamycins
MCOL_V220896, MCOL_V219726, MCOL_V218731, MCOL_V222788, GCA_002105755_01077, MCOL_V209090, MCOL_V205840, MCOL_V224237, MCOL_V213095, GCA_002105755_03325, MCOL_V212620, MCOL_V203400, MCOL_V203395, MCOL_V203390, MCOL_V203385, MCOL_V203380, MCOL_V203375, MCOL_V203370, MCOL_V202145, MCOL_V202140, MCOL_V202135, MCOL_V202130, MCOL_V202125, MCOL_V201855, MCOL_V201850, MCOL_V201755, MCOL_V201330, MCOL_V200755, MCOL_V200750, MCOL_V216719, MCOL_V216709, MCOL_V216479, MCOL_V216474, MCOL_V216454, MCOL_V216449, MCOL_V215964, MCOL_V215234, MCOL_V214649, MCOL_V214149 -> Mixed, incl. HNH nucleases, and Biosynthesis of ansamycins
MCOL_V220896, MCOL_V219726, MCOL_V218731, MCOL_V222788, GCA_002105755_01077, MCOL_V209090, MCOL_V205840, MCOL_V224237, MCOL_V213095, GCA_002105755_03325, MCOL_V212620, MCOL_V203375, MCOL_V203370, MCOL_V202145, MCOL_V202140, MCOL_V202135, MCOL_V202130, MCOL_V202125, MCOL_V201855, MCOL_V201850, MCOL_V201755, MCOL_V201330, MCOL_V200755, MCOL_V200750, MCOL_V216719, MCOL_V216709, MCOL_V216479, MCOL_V216474, MCOL_V216454, MCOL_V216449, MCOL_V215964, MCOL_V215234, MCOL_V214649, MCOL_V214149 -> Mixed, incl. HNH nucleases, and Biosynthesis of ansamycins
MCOL_V218731, MCOL_V205840, MCOL_V203375, MCOL_V203370, MCOL_V202145, MCOL_V202140, MCOL_V202135, MCOL_V202130, MCOL_V202125, MCOL_V201855, MCOL_V201850, MCOL_V201755, MCOL_V200755, MCOL_V200750, MCOL_V216719, MCOL_V216709, MCOL_V216479, MCOL_V216474, MCOL_V216454, MCOL_V216449 -> Mixed, incl. Biosynthesis of ansamycins, and Domain of unknown function (DUF4436)
MCOL_V218731, MCOL_V205840, MCOL_V203375, MCOL_V203370, MCOL_V202125, MCOL_V201855, MCOL_V201850, MCOL_V201755, MCOL_V216709, MCOL_V216479, MCOL_V216474, MCOL_V216454, MCOL_V216449 -> Mixed, incl. Biosynthesis of ansamycins, and Glycoside hydrolase family 16
MCOL_V218731, MCOL_V203375, MCOL_V203370, MCOL_V202125, MCOL_V216479, MCOL_V216474 -> Mixed, incl. Macrocin-O-methyltransferase, and Oxidoreductase activity, acting on diphenols and related substances as donors
MCOL_V218601, MCOL_V218596, MCOL_V222848, MCOL_V207950, GCA_002105755_01549, MCOL_V207580, MCOL_V205650, MCOL_V205635, GCA_002105755_01968, MCOL_V205565, MCOL_V216988, MCOL_V214934 -> Polyketide synthase, ketoreductase domain, and Thioester reductase-like domain
MCOL_V205840, MCOL_V201855, MCOL_V201850, MCOL_V201755, MCOL_V216709 -> Mixed, incl. Glycoside hydrolase family 16, and Domain of unknown function (DUF4436)
MCOL_V202145, MCOL_V202140, MCOL_V202135, MCOL_V202130, MCOL_V200755, MCOL_V200750, MCOL_V216719 -> Mixed, incl. Extradiol ring-cleavage dioxygenase, class I /II, and Extracellular space
MCOL_V220896, MCOL_V219726, MCOL_V222788, GCA_002105755_01077, MCOL_V209090, MCOL_V224237, MCOL_V213095, GCA_002105755_03325, MCOL_V212620, MCOL_V201330, MCOL_V215964, MCOL_V215234, MCOL_V214649, MCOL_V214149 -> Domain of unknown function DUF222, and YceI-like domain
MCOL_V218601, GCA_002105755_01549, MCOL_V207580, GCA_002105755_01968, MCOL_V205565, MCOL_V216988 -> This enzymatic domain is part of bacterial polyketide synthases and catalyses the first step in the reductive modification of the beta-carbonyl centres in the growing polyketide chain. It uses NADPH to reduce the keto group to a hydroxy group., and Amino acid activation for nonribosomal peptide biosynthetic process
MCOL_V220896, MCOL_V219726, GCA_002105755_01077, MCOL_V212620, MCOL_V201330, MCOL_V215964, MCOL_V215234, MCOL_V214149 -> Domain of unknown function DUF222
MCOL_V203400, MCOL_V203395, MCOL_V203390, MCOL_V203385, MCOL_V203380 -> Mixed, incl. cAMP metabolic process, and ER-bound oxygenase mpaB/mpaB/Rubber oxygenase, catalytic domain
